Pathway: Hypertrophic cardiomyopathy - Balaenoptera musculus (blue whale)
KEGG pathway bmus05410
Organism: Balaenoptera musculus (blue whale) (Eukaryotes > Animals > Mammals > Artiodactyla)
Derived from the reference map by orthology, which does not show that the pathway is active here.
Class: Human Diseases > Cardiovascular disease

[Interactions and regulation (reference wiring, genes placed by orthology)]
LAMA2/LAMA1 binds DAG1.
DAG1 binds DAG1.
DAG1 binds 118889001 [DMD].
118889001 [DMD] binds ACTB/ACTG1.
ITGB1 group (ITGB1, ITGB3, ITGB4, ITGB5, ITGB6, ITGB7, ITGB8) binds ACTB/ACTG1.
SSPN binds the complex of SGCD + SGCG/SGCZ + SGCB + SGCA/SGCE.
DTNA binds the complex of SNTA1/SNTB1/SNTB2 + NOS1 + 118889001 [DMD].
CAV3 binds NOS1.
TNNC1 binds TNNI3 and TNNT2.
TNNT2 binds TNNI3 and TPM1 group (TPM1, TPM2, TPM3, TPM4, 118896657 [TPM3]).
TNNI3 binds ACTC1.
ACTC1 binds TPM1 group and MYH6/118890932 [MYH6_7].
MYH6/118890932 [MYH6_7] binds MYL3 and MYL2.
MYBPC3 binds MYH6/118890932 [MYH6_7].

[Genes]
118886312: angiotensin-converting enzyme isoform X1 [K01283; EC 3.4.15.1]
ACE (118886658): LOW QUALITY PROTEIN: angiotensin-converting enzyme [K01283; EC 3.4.15.1]
TNF (118903810): tumor necrosis factor [K03156]
CACNA1C (118901684): voltage-dependent L-type calcium channel subunit alpha-1C isoform X1 [K04850]
CACNA1D (118903384): voltage-dependent L-type calcium channel subunit alpha-1D isoform X1 [K04851]
CACNA1F (118888578): voltage-dependent L-type calcium channel subunit alpha-1F isoform X1 [K04853]
CACNA1S (118897154): voltage-dependent L-type calcium channel subunit alpha-1S isoform X1 [K04857]
CACNA2D1 (118900675): voltage-dependent calcium channel alpha-2/delta-1 [K04858]
CACNA2D2 (118904549): voltage-dependent calcium channel alpha-2/delta-2 [K04859]
CACNA2D3 (118903895): voltage-dependent calcium channel alpha-2/delta-3 [K04860]
CACNA2D4 (118901973): voltage-dependent calcium channel alpha-2/delta-4 [K04861]
CACNB1 (118887157): voltage-dependent calcium channel beta-1 [K04862]
CACNB2 (118889979): voltage-dependent calcium channel beta-2 [K04863]
CACNB4 (118897863): voltage-dependent calcium channel beta-4 [K04865]
CACNG1 (118887469): voltage-dependent calcium channel gamma-1 [K04866]
CACNG2 (118902288): voltage-dependent calcium channel gamma-2 [K04867]
CACNG3 (118880629): voltage-dependent calcium channel gamma-3 [K04868]
CACNG4 (118887509): voltage-dependent calcium channel gamma-4 [K04869]
CACNG5 (118887169): voltage-dependent calcium channel gamma-5 [K04870]
CACNG6 (118884776): voltage-dependent calcium channel gamma-6 [K04871]
CACNG7 (118884774): voltage-dependent calcium channel gamma-7 [K04872]
CACNG8 (118884780): voltage-dependent calcium channel gamma-8 [K04873]
RYR2 (118882498): LOW QUALITY PROTEIN: ryanodine receptor 2 [K04962]
IL6 (118900814): interleukin-6 [K05405]
IGF1 (118901824): insulin-like growth factor I isoform X1 [K05459]
LAMA2 (118905087): laminin, alpha 1/2 [K05637]
LAMA1 (118906709): laminin, alpha 1/2 [K05637]
ACTB (118881303): actin, cytoplasmic 1 [K05692]
ACTG1 (118886268): actin, cytoplasmic 2 [K05692]
ITGB1 (118889619): integrin beta-1 isoform X1 [K05719]
SLC8A2 (118885809): solute carrier family 8 (sodium/calcium exchanger) [K05849]
SLC8A3 (118890646): solute carrier family 8 (sodium/calcium exchanger) [K05849]
SLC8A1 (118905978): solute carrier family 8 (sodium/calcium exchanger) [K05849]
ATP2A1 (118881497): sarcoplasmic/endoplasmic reticulum calcium ATPase 1 isoform X1 [K05853; EC 7.2.2.10]
ATP2A3 (118887455): sarcoplasmic/endoplasmic reticulum calcium ATPase 3 isoform X1 [K05853; EC 7.2.2.10]
ATP2A2 (118906808): sarcoplasmic/endoplasmic reticulum calcium ATPase 2 isoform X1 [K05853; EC 7.2.2.10]
TNNC1 (118904482): troponin C, slow skeletal and cardiac muscles [K05865]
DAG1 (118903313): dystroglycan 1 [K06265]
ITGA2B (118886074): integrin alpha-IIb [K06476]
ITGA1 (118891844): integrin alpha-1 [K06480]
ITGA2 (118892661): integrin alpha-2 [K06481]
ITGA3 (118886779): integrin alpha-3 isoform X1 [K06482]
ITGA4 (118898516): integrin alpha-4 isoform X1 [K06483]
ITGA5 (118902074): LOW QUALITY PROTEIN: integrin alpha-5 [K06484]
ITGA6 (118898278): integrin alpha-6 isoform X1 [K06485]
ITGAV (118898185): integrin alpha-V isoform X1 [K06487]
ITGB3 (118886865): integrin beta-3 [K06493]
ITGB4 (118886519): LOW QUALITY PROTEIN: integrin beta-4 [K06525]
ITGA7 (118902155): integrin alpha-7 isoform X1 [K06583]
ITGA8 (118890986): integrin alpha 8 [K06584]
ITGA9 (118903343): integrin alpha 9 [K06585]
ITGA10 (118896853): integrin alpha 10 [K06586]
ITGA11 (118889960): integrin alpha 11 [K06587]
ITGB5 (118894989): integrin beta 5 [K06588]
ITGB6 (118897919): integrin beta-6 isoform X1 [K06589]
ITGB7 (118901528): integrin beta-7 [K06590]
ITGB8 (118900782): integrin beta-8 isoform X1 [K06591]
PRKAA2 (118890034): 5'-AMP-activated protein kinase catalytic subunit alpha-2 isoform X1 [K07198; EC 2.7.11.31]
PRKAA1 (118893106): 5'-AMP-activated protein kinase catalytic subunit alpha-1 isoform X1 [K07198; EC 2.7.11.31]
PRKAB2 (118898524): 5'-AMP-activated protein kinase subunit beta-2 [K07199]
PRKAB1 (118906832): 5'-AMP-activated protein kinase subunit beta-1 [K07199]
PRKAG3 (118898407): 5'-AMP-activated protein kinase subunit gamma-3 isoform X1 [K07200]
PRKAG2 (118900839): 5'-AMP-activated protein kinase subunit gamma-2 isoform X1 [K07200]
PRKAG1 (118902461): 5'-AMP-activated protein kinase subunit gamma-1 isoform X1 [K07200]
DES (118898069): desmin [K07610]
118896657: tropomyosin alpha-3 chain-like [K09290]
TPM3 (118898138): tropomyosin alpha-3 chain isoform X1 [K09290]
AGT (118882969): angiotensinogen [K09821]
MYL2 (118880239): myosin regulatory light chain 2 [K10351]
118889001: dystrophin [K10366]
TPM1 (118890595): tropomyosin alpha-1 chain isoform X1 [K10373]
TPM2 (118897158): tropomyosin 2 [K10374]
TPM4 (118891847): tropomyosin 4 [K10375]
TNNI3 (118885634): troponin I, cardiac muscle [K12044]
TNNT2 (118905718): troponin T, cardiac muscle [K12045]
ACTC1 (118890766): actin, alpha cardiac muscle 1 [K12314]
SGCD (118892394): delta-sarcoglycan [K12563]
SGCG (118884102): gamma-sarcoglycan [K12564]
SGCA (118887182): alpha-sarcoglycan [K12565]
SGCB (118895560): beta-sarcoglycan [K12566]
TTN (118897883): titin isoform X1 [K12567; EC 2.7.11.1]
MYBPC3 (118899820): myosin-binding protein C, cardiac-type [K12568]
EMD (118888500): emerin [K12569]
LMNA (118894891): lamin A/C [K12641]
MYL3 (118903926): myosin light chain 3 [K12749]
CAV3 (118903763): caveolin 3 [K12959]
NOS1 (118880040): LOW QUALITY PROTEIN: nitric oxide synthase, brain [K13240; EC 1.14.13.39]
TGFB1 (118885169): transforming growth factor beta-1 [K13375]
TGFB2 (118906756): transforming growth factor beta-2 [K13376]
TGFB3 (118891006): transforming growth factor beta-3 [K13377]
EDN1 (118904554): endothelin-1 [K16366]
118890932: myosin heavy chain 6/7 [K17751]
MYH6 (118890941): myosin heavy chain 6/7 [K17751]
SSPN (118902620): sarcospan [K22194]
SNTA1 (118881686): alpha-syntrophin [K24063]
SNTB1 (118883556): beta-syntrophin [K24064]
SNTB2 (118884531): beta-syntrophin [K24064]
DTNA (118906827): dystrobrevin alpha [K26998]
SGCE (118901292): epsilon-sarcoglycan [K27061]
SGCZ (118887744): zeta-sarcoglycan [K27062]
